L-proline biosynthesis in Jejuibacter calystegiae

Class: Amino-acid biosynthesis. Proteins placed by automatic annotation (unreviewed entries).

Sub-pathway: L-glutamate 5-semialdehyde from L-glutamate
Step 1 of 2: glutamate 5-kinase (EC 2.7.2.11). Genes: proB (FEM41_10410, A0A4P8YJ05)
  L-glutamate + ATP = L-glutamyl 5-phosphate + ADP [RHEA:14877]
Step 2 of 2: glutamate-5-semialdehyde dehydrogenase (EC 1.2.1.41). Genes: proA (FEM41_10415, A0A4P8YK56)
  L-glutamate 5-semialdehyde + phosphate + NADP(+) = L-glutamyl 5-phosphate + NADPH + H(+) [RHEA:19541]

Sub-pathway: L-proline from L-glutamate 5-semialdehyde
Step 1 of 1: pyrroline-5-carboxylate reductase (EC 1.5.1.2). Genes: proC (FEM41_24285, A0A4P8YU89)
  L-proline + NADP(+) = (S)-1-pyrroline-5-carboxylate + NADPH + 2 H(+) [RHEA:14109]
  L-proline + NAD(+) = (S)-1-pyrroline-5-carboxylate + NADH + 2 H(+) [RHEA:14105]
